Fatty acid biosynthesis in Nesterenkonia natronophila

Class: Lipid metabolism. Proteins placed by automatic annotation (unreviewed entries).

Member: beta-ketoacyl-[acyl-carrier-protein] synthase III (EC 2.3.1.180). Genes: fabH (D3250_09490, A0A3A4EZ11)
  malonyl-[ACP] + acetyl-CoA + H(+) = 3-oxobutanoyl-[ACP] + CO2 + CoA [RHEA:12080]
Member: beta-ketoacyl-[acyl-carrier-protein] synthase I (EC 2.3.1.41); beta-ketoacyl-[acyl-carrier-protein] synthase II (EC 2.3.1.179). Genes: fabF (D3250_09480, A0A3A4F076)
  a fatty acyl-[ACP] + malonyl-[ACP] + H(+) = a 3-oxoacyl-[ACP] + holo-[ACP] + CO2 [RHEA:22836]
  (9Z)-hexadecenoyl-[ACP] + malonyl-[ACP] + H(+) = 3-oxo-(11Z)-octadecenoyl-[ACP] + holo-[ACP] + CO2 [RHEA:55040]
Other members. Genes: acpP (D3250_09485, A0A3A4EYZ0)
